One subsystem of AGORA2 Paraprevotella clara YIT 11840, a genome-scale metabolic model of Paraprevotella clara YIT 11840, version 2.01: 14 reactions and 13 genes.
Reactions are grouped by the subsystem they have in other AGORA2 strains.

reaction | equation | compartment | EC | gene rule | PMID
3,4-Dihydroxy-2-butanone-4-phosphate synthase | D-ribulose 5-phosphate(2-) -> 3,4-dihydroxy-2-butanone 4-phosphate + Formate + H+ | cytoplasm | 4.1.99.12 | 762968.3.369_7.peg | -
riboflavin synthase | 4-(1-D-Ribitylamino)-5-aminouracil + 3,4-dihydroxy-2-butanone 4-phosphate -> 6,7-Dimethyl-8-(1-D-ribityl)lumazine + 2 H2O + phosphate | cytoplasm | 2.5.1.9 | 762968.3.1768_8.peg | -
riboflavin synthase | 2 6,7-Dimethyl-8-(1-D-ribityl)lumazine -> 4-(1-D-Ribitylamino)-5-aminouracil + Riboflavin | cytoplasm | 2.5.1.9 | 762968.3.1244_10.peg | -
Riboflavin Kinase | ATP + Riboflavin -> ADP + FMN + H+ | cytoplasm | 2.7.1.26 | 762968.3.448_17_19.peg | -
FMN Adenylyltransferase | ATP + FMN + H+ -> FAD + Diphosphate | cytoplasm | 2.7.7.2 | 762968.3.448_17_19.peg | -
Ferroxidase | 4 Fe2+ + 4 H+ + O2 -> 4 Fe3+ + 2 H2O | cytoplasm | 1.16.3.1 | g.27713.CDS.1614 | -
GTP cyclohydrolase II | GTP + 3 H2O -> 2,5-Diamino-6-hydroxy-4-(5-phosphoribosylamino)-pyrimidine + Formate + 2 H+ + Diphosphate | cytoplasm | 3.5.4.25 | 762968.3.369_7.peg | -
diaminohydroxyphosphoribosylaminopyrimidine deaminase | 2,5-Diamino-6-hydroxy-4-(5-phosphoribosylamino)-pyrimidine + H2O + H+ -> 5-Amino-6-(5-phosphoribosylamino)uracil + Ammonium | cytoplasm | 3.5.4.26 | g.27713.CDS.649 and g.27713.CDS.649 | -
5-amino-6-(5-phosphoribosylamino)uracil reductase | 5-Amino-6-(5-phosphoribosylamino)uracil + H+ + NADPH -> 5-Amino-6-(5-phosphoribitylamino)uracil + NADP+ | cytoplasm | 1.1.1.193 | 762968.3.864_2_5.peg | -
pyrimidine phosphatase | 5-Amino-6-(5-phosphoribitylamino)uracil + H2O -> 4-(1-D-Ribitylamino)-5-aminouracil + phosphate | cytoplasm | 3.1.3.- | - | -
GTP cyclohydrolase II (25drapp) | GTP + 3 H2O -> 2,5-Diamino-6-(ribosylamino)-4-(3H)-pyrimidinone 5-phosphate + Formate + 2 H+ + Diphosphate | cytoplasm | 3.5.4.25 | 762968.3.peg.369 | -
diaminohydroxyphosphoribosylaminopryrimidine deaminase (25drapp) | 2,5-Diamino-6-(ribosylamino)-4-(3H)-pyrimidinone 5-phosphate + H2O + H+ -> 5-Amino-6-(5-phosphoribosylamino)uracil + Ammonium | cytoplasm | 3.5.4.26 | 762968.3.864_2_5.peg | -
GTP diphosphokinase | ATP + GTP -> AMP + Guanosine 3-diphosphate 5-triphosphate + H+ | cytoplasm | 2.7.6.5 | g.27713.CDS.2687 or g.27713.CDS.2298 | -
5-Nucleotidase (dTMP) | H2O + NMN -> phosphate + N-Ribosylnicotinamide | cytoplasm | 3.1.3.35, 3.1.3.5, 3.1.3.89 | g.27713.CDS.373 or g.27713.CDS.2722 or g.27713.CDS.295 | -

Genes: 762968.3.864_2_5.peg, 762968.3.369_7.peg, g.27713.CDS.649, g.27713.CDS.1614, 762968.3.448_17_19.peg, 762968.3.peg.369, g.27713.CDS.2687, g.27713.CDS.2298, g.27713.CDS.373, g.27713.CDS.2722, g.27713.CDS.295, 762968.3.1768_8.peg, 762968.3.1244_10.peg

Subsystem: Vitamin B2 metabolism